A KEGG organism pathway
Organism: Proteiniborus sp. MB09-C3 (Prokaryotes > Bacteria > Clostridia > Proteiniborus)
Genes are placed on KEGG's reference pathway by orthology. The organism may not use every step.
Only part of this genome's gene assignments is listed here.

## Reactions
  L-Glutamate => L-Glutamine. ATP + L-Glutamate + Ammonia <=> ADP + Orthophosphate + L-Glutamine (R00253, EC 6.3.1.2). Catalysed by glutamine synthetase: glnA (QO263_07005).
  L-Glutamine => Ammonia + L-Glutamate. L-Glutamine + H2O <=> L-Glutamate + Ammonia (R00256, EC 3.5.1.2). Catalysed by glutaminase: glsA (QO263_09230).
  L-Glutamine => D-Glucosamine 6-phosphate. L-Glutamine + D-Fructose 6-phosphate <=> L-Glutamate + D-Glucosamine 6-phosphate (R00768, EC 2.6.1.16). Catalysed by glutamine---fructose-6-phosphate transaminase (isomerizing): glmS (QO263_05940).
  L-Glutamine => 5-Phosphoribosylamine. 5-Phosphoribosylamine + Diphosphate + L-Glutamate <=> L-Glutamine + 5-Phospho-alpha-D-ribose 1-diphosphate + H2O (R01072, EC 2.4.2.14). Catalysed by amidophosphoribosyltransferase: purF (QO263_17755).
  (S)-1-Pyrroline-5-carboxylate <=> L-Glutamate. (S)-1-Pyrroline-5-carboxylate + NAD+ + 2 H2O <=> L-Glutamate + NADH + H+ (R00707, EC 1.2.1.88). Catalysed by 1-pyrroline-5-carboxylate dehydrogenase: pruA (QO263_01345).
  (S)-1-Pyrroline-5-carboxylate <=> L-Glutamate. (S)-1-Pyrroline-5-carboxylate + NADP+ + 2 H2O <=> L-Glutamate + NADPH + H+ (R00708, EC 1.2.1.88). Catalysed by 1-pyrroline-5-carboxylate dehydrogenase: pruA.
  L-Aspartate <=> Oxaloacetate. L-Aspartate + 2-Oxoglutarate <=> Oxaloacetate + L-Glutamate (R00355, EC 2.6.1.1). Catalysed by aspartate aminotransferase: QO263_12250.
  L-Aspartate => L-Asparagine. ATP + L-Aspartate + Ammonia <=> AMP + Diphosphate + L-Asparagine (R00483, EC 6.3.1.1). Catalysed by aspartate--ammonia ligase: asnA (QO263_14085).
  L-Aspartate <=> D-Aspartate (R00491, EC 5.1.1.13). Catalysed by aspartate racemase: QO263_06340.
  L-Aspartate <=> L-Asparagine. ATP + L-Aspartate + L-Glutamine + H2O <=> AMP + Diphosphate + L-Asparagine + L-Glutamate (R00578, EC 6.3.5.4). Catalysed by asparagine synthase (glutamine-hydrolysing): asnB (QO263_06360).
  L-Aspartate => N-Carbamoyl-L-aspartate. Carbamoyl phosphate + L-Aspartate <=> Orthophosphate + N-Carbamoyl-L-aspartate (R01397, EC 2.1.3.2). Catalysed by aspartate carbamoyltransferase catalytic subunit: pyrB (QO263_15425); aspartate carbamoyltransferase regulatory subunit: QO263_15420.

Name of this pathway: Alanine, aspartate and glutamate metabolism - Proteiniborus sp. MB09-C3
KEGG pathway prom00250
Class: Metabolism > Amino acid metabolism
